Organism: Streptomyces hoynatensis. Proteins placed by automatic annotation (unreviewed entries).

Sub-pathway: phosphatidylethanolamine from CDP-diacylglycerol
Step 2 of 2: phosphatidylserine decarboxylase (EC 4.1.1.65). Genes: psd (D7294_28755, A0A3A9YKW9)
  a 1,2-diacyl-sn-glycero-3-phospho-L-serine + H(+) = a 1,2-diacyl-sn-glycero-3-phosphoethanolamine + CO2 [RHEA:20828]

Pathway: phosphatidylethanolamine biosynthesis (phospholipid metabolism) in Streptomyces hoynatensis.
